A KEGG organism pathway
Organism: Leptospirillum ferrooxidans (Prokaryotes > Bacteria > Nitrospirota > Leptospirillum)
The steps and any description are KEGG's general ones. This genome's genes are matched to them by orthology.

[Reactions]
  5-Fluoromuconolactone => 2-Maleylacetate. 5-Fluoromuconolactone + H2O <=> 2-Maleylacetate + Hydrofluoric acid (R08120, EC 3.1.1.45). Catalysed by carboxymethylenebutenolidase: LFE_1237.
  4-Fluoromuconolactone => 2-Maleylacetate. 4-Fluoromuconolactone + H2O <=> 2-Maleylacetate + Hydrofluoric acid (R08121, EC 3.1.1.45). Catalysed by carboxymethylenebutenolidase: LFE_1237.

The pathway described above: Fluorobenzoate degradation - Leptospirillum ferrooxidans
KEGG pathway lfc00364
Class: Metabolism > Xenobiotics biodegradation and metabolism
